Organism: Spirodela polyrhiza
Source: MapMan bin assignment (PLAZA 5.0)

Genes assigned to this bin (1):
- Spipo2G0032300

MapMan bin: Vesicle trafficking > Golgi-ER retrograde trafficking > vesicle tethering > COG tethering complex > component COG3
Identifier: 22.2.3.1.3
Parent bin: Vesicle trafficking > Golgi-ER retrograde trafficking > vesicle tethering > COG tethering complex
